Galactose metabolism in Alkalicaulis satelles

Class: Carbohydrate metabolism. Proteins placed by automatic annotation (unreviewed entries).

Member: UDP-glucose 4-epimerase (EC 5.1.3.2). Genes: galE (F1654_06490, A0A5M6ZGL6)
  UDP-alpha-D-glucose = UDP-alpha-D-galactose [RHEA:22168]
